One subsystem of EMBL GEMs Orenia metallireducens Z6, a genome-scale metabolic model of Orenia metallireducens Z6: 4 reactions and 4 genes.
The model file names no subsystems; reactions are grouped by the subsystem or pathway that their identifiers have in BiGG, VMH, KEGG or MetaCyc, so a group may be only a fragment of its pathway.

- H+ + Menaquinone 8 + NADH -> Menaquinol 8 + NAD+ in the cytosol. NADH dehydrogenase (menaquinone-8 & 0 protons), encoded by WP_068714889.1.
- H+ + Menaquinone 8 + NADPH -> Menaquinol 8 + NADP+ in the cytosol. NADPH Quinone Reductase (Menaquinone-8), encoded by WP_068714889.1.
- 5 H+ + 3 NADH + Nitrite -> 2 H2O + 3 NAD+ + Ammonium in the cytosol. Nitrite Reductase (NADH) (EC 1.7.1.4), encoded by WP_068718647.1.
- H+ + NADPH + Oxidized thioredoxin -> NADP+ + Reduced thioredoxin in the cytosol. Thioredoxin reductase (NADPH) (EC 1.8.1.9), encoded by WP_068717438.1 or WP_083189767.1.

Genes: WP_068714889.1, WP_068718647.1, WP_068717438.1, WP_083189767.1

Subsystem: Oxidative Phosphorylation